Organism: Zoysia japonica ssp. nagirizaki
Source: MapMan bin assignment (PLAZA 5.0)

Genes assigned to this bin (1):
- Zjn_sc00004.1.g02340.1.sm.mkhc

MapMan bin: Cellular respiration > oxidative phosphorylation > cytochrome c reductase complex > component QCR8
Identifier: 2.4.3.7
Parent bin: Cellular respiration > oxidative phosphorylation > cytochrome c reductase complex
